Nutrient uptake > nitrogen assimilation > aspartate aminotransferase
Lotus japonicus, MapMan bin assignment (PLAZA 5.0)

Identifier: 25.1.6
Parent bin: Nutrient uptake > nitrogen assimilation

Genes assigned to this bin (4):
- Lj1g0015562
- Lj3g0006940
- Lj3g0025413
- Lj5g0012884
